MapMan bin: Solute transport > carrier-mediated transport > APC superfamily > AAAP family > amino acid transporter (AAP)
Species: Oryza sativa ssp. japonica
Database: MapMan bin assignment (PLAZA 5.0)
Identifier: 24.2.3.4.1
Parent bin: Solute transport > carrier-mediated transport > APC superfamily > AAAP family

Genes assigned to this bin (18):
LOC4325094 LOC4351718 LOC4340561 LOC4351717 LOC4337277 LOC4324999 LOC4341285 LOC4340560 LOC4330564 LOC4342343 LOC4349989 LOC4327987 LOC4351675 LOC4338844 OsAAP11G LOC4325092 LOC4336122 LOC4351676
